Isoprenoid biosynthesis in Halobiforma lacisalsi AJ5

Genome GCF_000226975.2 (Euryarchaeota); 10 of 18 orthologous groups present.

- GlpA, Glycerol-3-phosphate dehydrogenase (COG0578; EC 1.1.5.3): CHINAEXTREME_RS09070 (WP_007143218.1, 578 aa), CHINAEXTREME_RS11760 (WP_010546651.1, 412 aa)
- DAK1, Dihydroxyacetone kinase (COG2376; EC 2.7.1.29;EC 2.7.1.121): CHINAEXTREME_RS11995 (WP_007141580.1, 333 aa), CHINAEXTREME_RS12005 (WP_007141581.1, 242 aa)
- GldA, Glycerol dehydrogenase (COG0371; EC 1.1.1.6): CHINAEXTREME_RS00100 (WP_007140382.1, 353 aa)
- PksG, 3-hydroxy-3-methylglutaryl CoA synthase (COG3425; EC 2.3.3.10): CHINAEXTREME_RS02575 (WP_007142065.1, 480 aa), CHINAEXTREME_RS11080 (WP_007143614.1, 445 aa)
- HMG1, Hydroxymethylglutaryl-CoA reductase (COG1257; EC 1.1.1.34): CHINAEXTREME_RS01695 (WP_007142239.1, 411 aa)
- ERG12, Mevalonate kinase (COG1577; EC 2.7.1.36): CHINAEXTREME_RS11290 (WP_007143654.1, 328 aa)
- MVD1, Mevalonate pyrophosphate decarboxylase (COG3407; EC 4.1.1.33): CHINAEXTREME_RS19990 (WP_010546718.1, 328 aa)
- Idi, Isopentenyldiphosphate isomerase (COG1443; EC 5.3.3.2): CHINAEXTREME_RS01065 (WP_007142366.1, 188 aa)
- LldD, Isopentenyl-diphosphate delta-isomerase (COG1304; EC 5.3.3.2): CHINAEXTREME_RS02325 (WP_007142116.1, 401 aa), CHINAEXTREME_RS04720 (WP_007141324.1, 353 aa)
- IspA, Geranylgeranyl pyrophosphate synthase (COG0142; EC 2.5.1.10): CHINAEXTREME_RS06615 (WP_007140336.1, 280 aa), CHINAEXTREME_RS11310 (WP_007143658.1, 360 aa), CHINAEXTREME_RS20040 (WP_029601614.1, 354 aa)
Not found in this genome: GpsA (COG0240), ERG8 (COG3890), Dxr (COG0743), IspD (COG1211), IspE (COG1947), IspF (COG0245), IspG (COG0821), IspH (COG0761)
